EMBL GEMs Friedmanniella flava CGMCC 4 6856: Transport, Outer Membrane Porin
Organism: Friedmanniella flava CGMCC 4 6856
83 reactions and 4 genes.
The model file names no subsystems; reactions are grouped by the subsystem or pathway that their identifiers have in BiGG, VMH, KEGG or MetaCyc, so a group may be only a fragment of its pathway.

1. D Glycerate 2 phosphate transport via diffusion extracellular to periplasm
   D-Glycerate 2-phosphate [extracellular space] ⇌ D-Glycerate 2-phosphate [periplasm]
   Genes: WP_091182332.1

2. LalaDgluMdap (tripeptide) transport via diffusion (extracellular to periplasm)
   L-alanine-D-glutamate-meso-2,6-diaminoheptanedioate [extracellular space] ⇌ L-alanine-D-glutamate-meso-2,6-diaminoheptanedioate [periplasm]

3. 3 Phospho D glycerate transport via diffusion extracellular to periplasm
   3-Phospho-D-glycerate [extracellular space] ⇌ 3-Phospho-D-glycerate [periplasm]
   Genes: WP_091182332.1

4. LalaDgluMdapDala (pentapeptide) transport via diffusion (extracellular to periplasm)
   L-alanine-D-glutamate-meso-2,6-diaminoheptanedioate-D-alanine [extracellular space] ⇌ L-alanine-D-glutamate-meso-2,6-diaminoheptanedioate-D-alanine [periplasm]

5. Cisaconitat transport via diffusion extracellular to periplasm
   Cis-Aconitate [extracellular space] ⇌ Cis-Aconitate [periplasm]
   Genes: WP_091182332.1

6. Acetate transport via diffusion (extracellular to periplasm)
   Acetate [extracellular space] ⇌ Acetate [periplasm]
   Genes: WP_091186042.1

7. Allantoin transport via diffusion (extracellular to periplasm)
   Allantoin [extracellular space] ⇌ Allantoin [periplasm]

8. GlcNAc-anhMurNAc transport via diffusion (extracellular to periplasm)
   N-Acetyl-D-glucosamine(anhydrous)N-Acetylmuramic acid [extracellular space] ⇌ N-Acetyl-D-glucosamine(anhydrous)N-Acetylmuramic acid [periplasm]

9. L-arginine transport via diffusion (extracellular to periplasm)
   L-Arginine [extracellular space] ⇌ L-Arginine [periplasm]

10. Arsenite transport via diffusion (extracellular to periplasm)
   Arsenite [extracellular space] ⇌ Arsenite [periplasm]

11. L-aspartate transport via diffusion (extracellular to periplasm)
   L-Aspartate [extracellular space] ⇌ L-Aspartate [periplasm]

12. Butanesulfonate transport via diffusion (extracellular to periplasm)
   Butanesulfonate [extracellular space] ⇌ Butanesulfonate [periplasm]
   Genes: WP_091186042.1

13. Butyrate transport via diffusion (extracellular to periplasm)
   Butyrate (n-C4:0) [extracellular space] ⇌ Butyrate (n-C4:0) [periplasm]
   Genes: WP_091186042.1

14. Calcium (Ca+2) transport via diffusion (extracellular to periplasm), EC 3.6.3.8
   Calcium [extracellular space] ⇌ Calcium [periplasm]
   Genes: WP_091186042.1

15. Cadmium (Cd+2) transport via diffusion (extracellular to periplasm)
   Cadmium [extracellular space] ⇌ Cadmium [periplasm]
   Genes: WP_091186042.1

16. Cellobiose transport transport via diffusion extracellular to periplasm
   Cellobiose [extracellular space] ⇌ Cellobiose [periplasm]
   Genes: WP_091179110.1 or WP_091182332.1

17. Cellobiose transport via permease
   Cellobiose [periplasm] → Cellobiose [cytosol]

18. Chloride (Cl-1) transport via diffusion (extracellular to periplasm)
   Chloride [extracellular space] ⇌ Chloride [periplasm]
   Genes: WP_091186042.1

19. CO2 transport via diffusion (extracellular to periplasm)
   CO2 [extracellular space] ⇌ CO2 [periplasm]
   Genes: WP_091186042.1

20. Cobalt (Co+2) transport via diffusion (extracellular to periplasm)
   Co2+ [extracellular space] ⇌ Co2+ [periplasm]
   Genes: WP_091186042.1

21. Copper (Cu+2) transport via diffusion (extracellular to periplasm)
   Cu2+ [extracellular space] ⇌ Cu2+ [periplasm]
   Genes: WP_091186042.1

22. Copper (Cu+1) transport via diffusion (extracellular to periplasm)
   Cu+ [extracellular space] ⇌ Cu+ [periplasm]
   Genes: WP_091186042.1

23. D-Alanine transport via diffusion (extracellular to periplasm)
   D-Alanine [extracellular space] ⇌ D-Alanine [periplasm]

24. D-arabinose transport via diffusion (extracellular to periplasm)
   D Arabinose [extracellular space] ⇌ D Arabinose [periplasm]
   Genes: WP_091179110.1 or WP_091182332.1

25. Deoxyribose transport via diffusion extracellular to periplasm
   Deoxyribose [extracellular space] ⇌ Deoxyribose [periplasm]
   Genes: WP_091182332.1

26. Ethanolamine transport via diffusion (extracellular)
   Ethanolamine [extracellular space] ⇌ Ethanolamine [periplasm]

27. Ethanesulfonate transport via diffusion (extracellular to periplasm)
   Ethanesulfonate [extracellular space] ⇌ Ethanesulfonate [periplasm]
   Genes: WP_091186042.1

28. Ethanol transport via diffusion (extracellular to periplasm)
   Ethanol [extracellular space] ⇌ Ethanol [periplasm]
   Genes: WP_091186042.1

29. Iron (II) transport via diffusion (extracellular to periplasm)
   Fe2+ [extracellular space] ⇌ Fe2+ [periplasm]
   Genes: WP_091186042.1

30. Iron (III) transport via diffusion (extracellular to periplasm)
   Fe3+ [extracellular space] ⇌ Fe3+ [periplasm]
   Genes: WP_091186042.1

31. Formamide transport via diffusion extracellular to periplasm
   Formamide [extracellular space] ⇌ Formamide [periplasm]
   Genes: WP_091182332.1

32. Formate transport via diffusion (extracellular to periplasm)
   Formate [extracellular space] ⇌ Formate [periplasm]
   Genes: WP_091186042.1

33. D-fructose transport via diffusion (extracellular to periplasm)
   D-Fructose [extracellular space] ⇌ D-Fructose [periplasm]

34. Glycero-3-phosphocholine transport via diffusion (extracellular to periplasm)
   Sn-Glycero-3-phosphocholine [extracellular space] ⇌ Sn-Glycero-3-phosphocholine [periplasm]

35. Glycero-3-phosphoethanolamine transport via diffusion (extracellular to periplasm)
   Sn-Glycero-3-phosphoethanolamine [extracellular space] ⇌ Sn-Glycero-3-phosphoethanolamine [periplasm]

36. Glycerophoglycerol transport via diffusion (extracellular to periplasm)
   Glycerophosphoglycerol [extracellular space] ⇌ Glycerophosphoglycerol [periplasm]

37. Glycero-3-phospho-1-inositol transport via diffusion (extracellular to periplasm)
   Sn-Glycero-3-phospho-1-inositol [extracellular space] ⇌ Sn-Glycero-3-phospho-1-inositol [periplasm]

38. D-glucuronat transport via diffusion (extracellular to periplasm)
   D-Glucuronate [extracellular space] ⇌ D-Glucuronate [periplasm]
   Genes: WP_091186042.1

39. L-glutamate transport via diffusion (extracellular to periplasm)
   L-Glutamate [extracellular space] ⇌ L-Glutamate [periplasm]

40. Glycerol-3-phosphate transport via diffusion (extracellular to periplasm)
   Glycerol 3-phosphate [extracellular space] ⇌ Glycerol 3-phosphate [periplasm]

41. Glycerol transport via diffusion (extracellular to periplasm)
   Glycerol [extracellular space] ⇌ Glycerol [periplasm]
   Genes: WP_091186042.1

42. H2O transport via diffusion (extracellular to periplasm)
   H2O [extracellular space] ⇌ H2O [periplasm]
   Genes: WP_091177742.1 or WP_091186042.1 (can also be spontaneous)

43. Hydrogen transport via diffusion (extracellular to periplasm)
   H2 [extracellular space] ⇌ H2 [periplasm]
   Genes: WP_091186042.1

44. Proton transport via diffusion (extracellular to periplasm)
   H+ [extracellular space] ⇌ H+ [periplasm]
   Genes: WP_091186042.1

45. Hypoxanthine transport via diffusion (extracellular to periplasm)
   Hypoxanthine [extracellular space] ⇌ Hypoxanthine [periplasm]
   Genes: WP_091186042.1

46. Citrate transport via diffusion extracellular to periplasm
   Isocitrate [extracellular space] ⇌ Isocitrate [periplasm]
   Genes: WP_091182332.1

47. L-isoleucine transport via diffusion (extracellular to periplasm)
   L-Isoleucine [extracellular space] ⇌ L-Isoleucine [periplasm]
   Genes: WP_091186042.1

48. Isethionate transport via diffusion (extracellular to periplasm)
   Isethionic acid [extracellular space] ⇌ Isethionic acid [periplasm]
   Genes: WP_091186042.1

49. Potassium transport via diffusion (extracellular to periplasm)
   Potassium [extracellular space] ⇌ Potassium [periplasm]
   Genes: WP_091186042.1

50. L-leucine transport via diffusion (extracellular to periplasm)
   L-Leucine [extracellular space] ⇌ L-Leucine [periplasm]
   Genes: WP_091186042.1

51. L-lysine transport via diffusion (extracellular to periplasm)
   L-Lysine [extracellular space] ⇌ L-Lysine [periplasm]
   Genes: WP_091186042.1

52. Melibiose transport via diffusion (extracellular to periplasm)
   Melibiose [extracellular space] ⇌ Melibiose [periplasm]

53. Methanol transport via diffusion (extracellular to periplasm)
   Methanol [extracellular space] ⇌ Methanol [periplasm]
   Genes: WP_091186042.1

54. Magnesium (Mg+2) transport via diffusion (extracellular to periplasm)
   Magnesium [extracellular space] ⇌ Magnesium [periplasm]
   Genes: WP_091186042.1

55. Manganese (Mn+2) transport via diffusion (extracellular to periplasm)
   Mn2+ [extracellular space] ⇌ Mn2+ [periplasm]
   Genes: WP_091186042.1

56. Molybdate transport via diffusion (extracellular to periplasm)
   Molybdate [extracellular space] ⇌ Molybdate [periplasm]
   Genes: WP_091186042.1

57. Methanesulfonate transport via diffusion (extracellular to periplasm)
   Methanesulfonate [extracellular space] ⇌ Methanesulfonate [periplasm]
   Genes: WP_091186042.1

58. Sodium transport via diffusion (extracellular to periplasm)
   Sodium [extracellular space] ⇌ Sodium [periplasm]
   Genes: WP_091186042.1

59. Ammonia transport via diffusion (extracellular to periplasm)
   Ammonium [extracellular space] ⇌ Ammonium [periplasm]
   Genes: WP_091186042.1 (can also be spontaneous)

60. Nickel transport via diffusion (extracellular to periplasm)
   Nickel [extracellular space] ⇌ Nickel [periplasm]
   Genes: WP_091186042.1

61. Nitrite transport via diffusion (extracellular to periplasm)
   Nitrite [extracellular space] ⇌ Nitrite [periplasm]
   Genes: WP_091186042.1

62. Nitrate transport via diffusion (extracellular to periplasm)
   Nitrate [extracellular space] ⇌ Nitrate [periplasm]
   Genes: WP_091186042.1

63. Oxaloacetate transport via diffusion extracellular to periplasm, EC 5.3.2.2
   Oxaloacetate [extracellular space] ⇌ Oxaloacetate [periplasm]
   Genes: WP_091182332.1

64. Phosphate transport via diffusion (extracellular to periplasm)
   Phosphate [extracellular space] ⇌ Phosphate [periplasm]
   Genes: WP_091186042.1

65. Propanal transport via diffusion (extracellular to periplasm)
   Propanal [extracellular space] ⇌ Propanal [periplasm]

66. Propionate transport via diffusion
   Propionate (n-C3:0) [extracellular space] ⇌ Propionate (n-C3:0) [periplasm]
   Genes: WP_091186042.1

67. Phosphonate transport via diffusion (extracellular to periplasm)
   Phosphonate [extracellular space] ⇌ Phosphonate [periplasm]

68. L-Prolinylglycine transport via diffusion (extracellular to periplasm)
   L-Prolinylglycine [extracellular space] ⇌ L-Prolinylglycine [periplasm]

69. Putrescine transport via diffusion (extracellular to periplasm)
   Putrescine [extracellular space] ⇌ Putrescine [periplasm]

70. Pyruvate transport via diffusion (extracellular to periplasm)
   Pyruvate [extracellular space] ⇌ Pyruvate [periplasm]
   Genes: WP_091186042.1

71. Raffinose transport transport via diffusion extracellular to periplasm
   Raffinose [extracellular space] ⇌ Raffinose [periplasm]
   Genes: WP_091179110.1 or WP_091182332.1

72. Ribose transport via diffusion (extracellular to periplasm)
   D-Ribose [extracellular space] ⇌ D-Ribose [periplasm]

73. Sulfate transport via diffusion (extracellular to periplasm)
   Sulfate [extracellular space] ⇌ Sulfate [periplasm]
   Genes: WP_091186042.1

74. Succinate transport via diffusion (extracellular to periplasm)
   Succinate [extracellular space] ⇌ Succinate [periplasm]

75. Sulfoaceate transport via diffusion (extracellular to periplasm)
   Sulfoacetate [extracellular space] ⇌ Sulfoacetate [periplasm]
   Genes: WP_091186042.1

76. D Tagatose transport via diffusion extracellular to periplasm
   D-Tagatose [extracellular space] ⇌ D-Tagatose [periplasm]
   Genes: WP_091182332.1

77. Taurine transport via diffusion (extracellular to periplasm)
   Taurine [extracellular space] ⇌ Taurine [periplasm]
   Genes: WP_091186042.1

78. Tetrathionate transport via diffusion extracellular to periplasm
   Tetrathionate [extracellular space] ⇌ Tetrathionate [periplasm]
   Genes: WP_091182332.1

79. L-threonine transport via diffusion (extracellular to periplasm)
   L-Threonine [extracellular space] ⇌ L-Threonine [periplasm]

80. Thiosulfate transport via diffusion (extracellular to periplasm)
   Thiosulfate [extracellular space] ⇌ Thiosulfate [periplasm]
   Genes: WP_091186042.1

81. UMP transport via diffusion (extracellular to periplasm)
   UMP [extracellular space] ⇌ UMP [periplasm]

82. L-valine transport via diffusion (extracellular to periplasm)
   L-Valine [extracellular space] ⇌ L-Valine [periplasm]
   Genes: WP_091186042.1

83. Zinc (Zn+2) transport via diffusion (extracellular to periplasm)
   Zinc [extracellular space] ⇌ Zinc [periplasm]
   Genes: WP_091186042.1

Genes: WP_091182332.1, WP_091186042.1, WP_091179110.1, WP_091177742.1